Organism: Rhodoplanes Z2-YC6860, genome GCF_001579845.1 (Alphaproteobacteria); 11 of 18 orthologous groups of one pathway present.

- Pgi, Glucose-6-phosphate isomerase (COG0166; EC 5.3.1.9): RHPLAN_RS08315 (WP_068015892.1, 427 aa), RHPLAN_RS13740 (WP_068018684.1, 957 aa)
  alpha-D-glucose 6-phosphate = beta-D-fructose 6-phosphate
- OxdD, Oxalate decarboxylase/archaeal phosphoglucose isomerase (COG2140; EC 5.3.1.9): RHPLAN_RS05540 (WP_068014586.1, 176 aa)
  alpha-D-glucose 6-phosphate = beta-D-fructose 6-phosphate
- RbsK, 6-phosphofructokinase, ribokinase family (COG0524; EC 2.7.1.11): RHPLAN_RS00395 (WP_068012907.1, 333 aa), RHPLAN_RS07285 (WP_068015376.1, 309 aa), RHPLAN_RS12015 (WP_068017840.1, 310 aa), RHPLAN_RS35860 (WP_198164635.1, 309 aa)
  beta-D-fructose 6-phosphate + ATP = beta-D-fructose 1,6-bisphosphate + ADP + H(+)
- Fba1, Fructose bisphosphate aldolase, class I (COG3588; EC 4.1.2.13): RHPLAN_RS09930 (WP_068016683.1, 339 aa)
  beta-D-fructose 1,6-bisphosphate = D-glyceraldehyde 3-phosphate + dihydroxyacetone phosphate
- FbaB, Fructose bisphosphate aldolase, class IA (COG1830; EC 4.1.2.13): RHPLAN_RS23595 (WP_068022804.1, 292 aa)
  beta-D-fructose 1,6-bisphosphate = D-glyceraldehyde 3-phosphate + dihydroxyacetone phosphate
- TpiA, Triosephosphate isomerase (COG0149; EC 5.3.1.1): RHPLAN_RS21225 (WP_068021614.1, 254 aa)
  D-glyceraldehyde 3-phosphate = dihydroxyacetone phosphate
- GapA, Glyceraldehyde-3-phosphate dehydrogenase (COG0057; EC 1.2.1.12): RHPLAN_RS09940 (WP_068016689.1, 335 aa)
  D-glyceraldehyde 3-phosphate + phosphate + NAD(+) = (2R)-3-phospho-glyceroyl phosphate + NADH + H(+)
- Pgk, 3-phosphoglycerate kinase (COG0126; EC 2.7.2.3): RHPLAN_RS09935 (WP_068016686.1, 397 aa)
  (2R)-3-phosphoglycerate + ATP = (2R)-3-phospho-glyceroyl phosphate + ADP
- GpmI, Phosphoglycerate mutase, BPG-independent (COG0696; EC 5.4.2.12): RHPLAN_RS01575 (WP_068013257.1, 508 aa)
  (2R)-2-phosphoglycerate = (2R)-3-phosphoglycerate
- Eno, Enolase (COG0148; EC 4.2.1.11): RHPLAN_RS21305 (WP_068021646.1, 430 aa)
  (2R)-2-phosphoglycerate = phosphoenolpyruvate + H2O
- PykF, Pyruvate kinase (COG0469; EC 2.7.1.40): RHPLAN_RS09480 (WP_068016454.1, 477 aa)
  pyruvate + ATP = phosphoenolpyruvate + ADP + H(+)
Not found in this genome: Glk (COG0837), Hxk (COG5026), PfkA (COG0205), Pfk2 (COG4809), Fba (COG0191), GpmA (COG0588), ApgM (COG3635)

Pathway or system: Glycolysis.
